CTP biosynthesis via de novo pathway in Streptomyces glaucescens

Class: Pyrimidine metabolism. Proteins placed by automatic annotation (unreviewed entries).

Sub-pathway: UDP from UMP (UMPK route)
Step 1 of 1: UMP kinase (EC 2.7.4.22). Genes: pyrH (SGLAU_24255, A0A089XA15)
  UMP + ATP = UDP + ADP [RHEA:24400]

Sub-pathway: CTP from UDP
Step 2 of 2: CTP synthase (glutamine hydrolyzing) (EC 6.3.4.2). Genes: SGLAU_26105 (A0A089XD19)
  UTP + L-glutamine + ATP + H2O = CTP + L-glutamate + ADP + phosphate + 2 H(+) [RHEA:26426]
Step 2 of 2: CTP synthase (glutamine hydrolyzing) (EC 6.3.4.2). Genes: pyrG (SGLAU_07830, A0A089X6T5)
  UTP + L-glutamine + ATP + H2O = CTP + L-glutamate + ADP + phosphate + 2 H(+) [RHEA:26426]
  UTP + NH4(+) + ATP = CTP + ADP + phosphate + 2 H(+) [RHEA:16597]
  L-glutamine + H2O = L-glutamate + NH4(+) [RHEA:15889]
